methylerythritol phosphate pathway II in Minicystis rosea
Subsystem of Minicystis-rosea (paromita98/RECONSTRUCTION-OF-GENOME-SCALE-METABOLIC-MODEL), a genome-scale metabolic model of Minicystis rosea. It holds 3 reactions and 1 gene.

- Isopentenyldiphosphate <=> DMAPP in the cytosol. Isopentenyl-diphosphate delta3-delta2-isomerase (EC 5.3.3.2), encoded by NZ_CP016211_1_14547627_14548490.
- Pyruvate + H+ + Glyceraldehyde3-phosphate => CO2 + 1-deoxy-D-xylulose5-phosphate in the cytosol. 1-Deoxy-D-xylulose-5-phosphate pyruvate-lyase (carboxylating) (EC 2.2.1.7, 4.1.3.37), no gene assigned.
- Isopentenyl phosphate <=> DMAP in the cytosol. Isopentenyl phosphate isomerase (EC 5.3.3.2), encoded by NZ_CP016211_1_14547627_14548490.